Organism: Paucihalobacter ruber. Proteins placed by automatic annotation (unreviewed entries).

Sub-pathway: 2-hydroxy-3-oxobutyl phosphate from D-ribulose 5-phosphate
Step 1 of 1: 3,4-dihydroxy-2-butanone-4-phosphate synthase (EC 4.1.99.12). Genes: ribB (FJ651_09085, A0A506PI03)
  D-ribulose 5-phosphate = (2S)-2-hydroxy-3-oxobutyl phosphate + formate + H(+) [RHEA:18457]

Sub-pathway: 5-amino-6-(D-ribitylamino)uracil from GTP
Step 2 of 4: diaminohydroxyphosphoribosylaminopyrimidine deaminase (EC 3.5.4.26); 5-amino-6-(5-phosphoribosylamino)uracil reductase (EC 1.1.1.193). Genes: ribD (FJ651_11975, A0A506PGS5)
  2,5-diamino-6-hydroxy-4-(5-phosphoribosylamino)-pyrimidine + H2O + H(+) = 5-amino-6-(5-phospho-D-ribosylamino)uracil + NH4(+) [RHEA:21868]
  5-amino-6-(5-phospho-D-ribitylamino)uracil + NADP(+) = 5-amino-6-(5-phospho-D-ribosylamino)uracil + NADPH + H(+) [RHEA:17845]

Sub-pathway: riboflavin from 2-hydroxy-3-oxobutyl phosphate and 5-amino-6-(D-ribitylamino)uracil
Step 1 of 2: 6,7-dimethyl-8-ribityllumazine synthase (EC 2.5.1.78). Genes: ribH (FJ651_07455, A0A506PL03)
  (2S)-2-hydroxy-3-oxobutyl phosphate + 5-amino-6-(D-ribitylamino)uracil = 6,7-dimethyl-8-(1-D-ribityl)lumazine + phosphate + 2 H2O + H(+) [RHEA:26152]

Pathway: riboflavin biosynthesis (cofactor biosynthesis) in Paucihalobacter ruber.
